Organism: Mus musculus (translated from human by orthology)

Regulation collected from pathway and interaction resources:
- Nhlrc1 (E3 ubiquitin-protein ligase NHLRC1) inhibits [this gene product] [BioGRID, HINT, IntAct, Lit-BM-17, SIGNOR, Wang; PMID 21505799, 26546463, 15930137, 16115820, 18029386, 22578008, 23922729, 26648032, 30041081, 33961781, 18617530]
- Prkaa1 (5'-AMP-activated protein kinase catalytic subunit alpha-1) acts on [this gene product] [PhosphoSite, iPTMnet; PMID 21728993]
- Prkaa2 (5'-AMP-activated protein kinase catalytic subunit alpha-2) acts on [this gene product] [dbPTM; PMID 21728993]
- Prkab1 (5'-AMP-activated protein kinase subunit beta-1) acts on [this gene product] [dbPTM; PMID 21728993]
- Ar (Androgen receptor) regulates transcription of [this gene product] [HTRIdb; PMID 20610535]
- Phosphorylation at Ser25 by Prkab1 [SIGNOR, dbPTM; PMID 21728993]; Prkaa2 [SIGNOR, dbPTM; PMID 21728993]; Prkag2 [PhosphoSite, SIGNOR; PMID 21728993]; Prkag1 [PhosphoSite, SIGNOR; PMID 21728993]; Prkag3 [PhosphoSite, SIGNOR; PMID 21728993]; Prkaa1 [PhosphoSite, SIGNOR; PMID 21728993]; Prkab2 [PhosphoSite, SIGNOR; PMID 21728993]
- Binding partners, no direction known: [this gene product] [HINT, Lit-BM-17; PMID 14532330, 23922729, 25538239, 25544560, 26493215, 30041081, 18617530]; Ppp1r3d [HINT, Lit-BM-17; PMID 23624058, 30041081]

Target: Epm2a
Identifier: Q9WUA5
Protein name: Laforin